Tetrahydrofolate interconversion in Halioglobus maricola

Class: One-carbon metabolism. Proteins placed by automatic annotation (unreviewed entries).

Member: glycine hydroxymethyltransferase (EC 2.1.2.1). Genes: glyA (EY643_02805, A0A5P9NFU2)
  (6R)-5,10-methylene-5,6,7,8-tetrahydrofolate + glycine + H2O = (6S)-5,6,7,8-tetrahydrofolate + L-serine [RHEA:15481]
Member: methylenetetrahydrofolate reductase (NADH) (EC 1.5.1.54); methylenetetrahydrofolate reductase [NAD(P)H] (EC 1.5.1.20). Genes: metF (EY643_19030, A0A5P9NQ31)
  (6S)-5-methyl-5,6,7,8-tetrahydrofolate + NAD(+) = (6R)-5,10-methylene-5,6,7,8-tetrahydrofolate + NADH + H(+) [RHEA:19821]
Member: formate--tetrahydrofolate ligase (EC 6.3.4.3). Genes: fhs (EY643_14705, A0A5P9NLT9)
  (6S)-5,6,7,8-tetrahydrofolate + formate + ATP = (6R)-10-formyltetrahydrofolate + ADP + phosphate [RHEA:20221]
Member: methylenetetrahydrofolate dehydrogenase (NADP(+)) (EC 1.5.1.5); methenyltetrahydrofolate cyclohydrolase (EC 3.5.4.9). Genes: folD (EY643_11150, A0A5P9NK03)
  (6R)-5,10-methylene-5,6,7,8-tetrahydrofolate + NADP(+) = (6R)-5,10-methenyltetrahydrofolate + NADPH [RHEA:22812]
  (6R)-5,10-methenyltetrahydrofolate + H2O = (6R)-10-formyltetrahydrofolate + H(+) [RHEA:23700]
